Organism: Desulfosporosinus orientis DSM 765. Proteins placed by automatic annotation (unreviewed entries).

Sub-pathway: cob(II)yrinate a,c-diamide from sirohydrochlorin (anaerobic route)
Step 6 of 10: cobalt-precorrin-5B (C(1))-methyltransferase (EC 2.1.1.195). Genes: cbiD (Desor_2776, G7WBI7)
  Co-precorrin-5B + S-adenosyl-L-methionine = Co-precorrin-6A + S-adenosyl-L-homocysteine [RHEA:26285]
Step 10 of 10: cobyrinate a,c-diamide synthase (glutamine-hydrolyzing) (EC 6.3.5.11). Genes: cbiA (Desor_3300, G7WBP2), cbiA (Desor_2795, G7WDK8)
  cob(II)yrinate + 2 L-glutamine + 2 ATP + 2 H2O = cob(II)yrinate a,c diamide + 2 L-glutamate + 2 ADP + 2 phosphate + 2 H(+) [RHEA:26289]

Sub-pathway: adenosylcobalamin from cob(II)yrinate a,c-diamide
Step 5 of 7: adenosylcobinamide-phosphate guanylyltransferase (EC 2.7.7.62); adenosylcobinamide kinase (EC 2.7.1.156). Genes: Desor_1443 (G7W8G0)
  adenosylcob(III)inamide phosphate + GTP + H(+) = adenosylcob(III)inamide-GDP + diphosphate [RHEA:22712]
  adenosylcob(III)inamide + ATP = adenosylcob(III)inamide phosphate + ADP + H(+) [RHEA:15769]
  adenosylcob(III)inamide + GTP = adenosylcob(III)inamide phosphate + GDP + H(+) [RHEA:15765]
Step 7 of 7: adenosylcobinamide-GDP ribazoletransferase (EC 2.7.8.26). Genes: cobS (Desor_2486, G7WGH1)
  alpha-ribazole + adenosylcob(III)inamide-GDP = adenosylcob(III)alamin + GMP + H(+) [RHEA:16049]
  alpha-ribazole 5'-phosphate + adenosylcob(III)inamide-GDP = adenosylcob(III)alamin 5'-phosphate + GMP + H(+) [RHEA:23560]
Step 7 of 7: adenosylcobinamide-GDP ribazoletransferase (EC 2.7.8.26). Genes: cobS (Desor_1442, G7W8F9)
  alpha-ribazole 5'-phosphate + adenosylcob(III)inamide-GDP = adenosylcob(III)alamin 5'-phosphate + GMP + H(+) [RHEA:23560]
  alpha-ribazole + adenosylcob(III)inamide-GDP = adenosylcob(III)alamin + GMP + H(+) [RHEA:16049]

Not placed at a step:
Other members. Genes: Desor_4599 (G7WC29), cbiN (Desor_4602, G7WC32), cbiM (Desor_4603, G7WC33), Desor_2785 (G7WDJ8), Desor_2786 (G7WDJ9), Desor_2787 (G7WDK0), Desor_2789 (G7WDK2), Desor_2790 (G7WDK3), Desor_2792 (G7WDK5), cobQ (Desor_2793, G7WDK6), cobD (Desor_2794, G7WDK7)

Pathway: adenosylcobalamin biosynthesis (cofactor biosynthesis) in Desulfosporosinus orientis DSM 765.
